AGORA2 Flaviflexus massiliensis SIT4: Pentose phosphate pathway
Organism: Flaviflexus massiliensis SIT4
17 reactions and 34 genes.

reaction | equation | compartment | EC | gene rule | PMID
DRBK: Deoxyribokinase | ATP + 2-deoxy-D-ribose => 2-deoxy-D-ribose 5-phosphate(2-) + ADP + proton | cytosol | 2.7.1.15 | BN1241_RS00345 or BN1241_RS02160 | -
DRPAr: 2-Deoxy-D-ribose-5-phosphate acetaldehyde-lyase | 2-deoxy-D-ribose 5-phosphate(2-) <=> Acetaldehyde + Glyceraldehyde 3-phosphate | cytosol | 4.1.2.4 | BN1241_RS00275 or BN1241_RS04735 or BN1241_RS04845 | -
TALA: Transaldolase | Glyceraldehyde 3-phosphate + Sedoheptulose 7-phosphate <=> D-Erythrose 4-phosphate + D-Fructose 6-phosphate | cytosol | 2.2.1.2 | BN1241_RS11785 or BN1241_RS03655 | -
FBA3: Sedoheptulose 1,7-bisphosphate D-glyceraldehyde-3-phosphate-lyase | Sedoheptulose 1,7-bisphosphate <=> Dihydroxyacetone phosphate + D-Erythrose 4-phosphate | cytosol | 4.1.2.13 | BN1241_RS05530 or BN1241_RS03640 or BN1241_RS04800 | -
TKT2: Transketolase | D-Erythrose 4-phosphate + D-xylulose 5-phosphate(2-) <=> D-Fructose 6-phosphate + Glyceraldehyde 3-phosphate | cytosol | 2.2.1.1 | BN1241_RS11780 or BN1241_RS04760 or BN1241_RS04765 | -
TKT1: Transketolase | alpha-D-Ribose 5-phosphate + D-xylulose 5-phosphate(2-) <=> Glyceraldehyde 3-phosphate + Sedoheptulose 7-phosphate | cytosol | 2.2.1.1 | BN1241_RS11780 or BN1241_RS04760 or BN1241_RS04765 | -
G6PBDH: beta-D-Glucose-6-phosphateNADP+ 1-oxoreductase | beta-D-glucose 6-phosphate + Nicotinamide adenine dinucleotide phosphate <=> 6-phospho-D-glucono-1,5-lactone + proton + Nicotinamide adenine dinucleotide phosphate - reduced | cytosol | 1.1.1.49 | BN1241_RS11475 or BN1241_RS11790 | -
G6PDH2: glucose 6-phosphate dehydrogenase | D-Glucose 6-phosphate + Nicotinamide adenine dinucleotide phosphate => 6-phospho-D-glucono-1,5-lactone + proton + Nicotinamide adenine dinucleotide phosphate - reduced | cytosol | - | BN1241_RS11790 or BN1241_RS11475 | -
GND: Phosphogluconate Dehydrogenase | 6-Phospho-D-gluconate + Nicotinamide adenine dinucleotide phosphate => Carbon dioxide + Nicotinamide adenine dinucleotide phosphate - reduced + D-ribulose 5-phosphate(2-) | cytosol | 1.1.1.351, 1.1.1.44 | BN1241_RS08370 or BN1241_RS11620 | -
RPE: Ribulose 5-Phosphate 3-Epimerase | D-ribulose 5-phosphate(2-) <=> D-xylulose 5-phosphate(2-) | cytosol | 5.1.3.1 | BN1241_RS11385 | -
RPI: Ribose-5-Phosphate Isomerase | alpha-D-Ribose 5-phosphate <=> D-ribulose 5-phosphate(2-) | cytosol | 5.3.1.6 | BN1241_RS00570 or (BN1241_RS08230 or BN1241_RS05115) | -
GND2: phosphogluconate dehydrogenase, NAD-dependent | 6-Phospho-D-gluconate + Nicotinamide adenine dinucleotide => Carbon dioxide + Nicotinamide adenine dinucleotide - reduced + D-ribulose 5-phosphate(2-) | cytosol | - | BN1241_RS11620 or BN1241_RS08370 | -
RBK: Ribokinase | ATP + D-ribose => ADP + proton + alpha-D-Ribose 5-phosphate | cytosol | 2.7.1.15 | BN1241_RS02160 or BN1241_RS00345 | -
PRPPS: Phosphoribosylpyrophosphate Synthetase | ATP + alpha-D-Ribose 5-phosphate <=> AMP + proton + 5-Phospho-alpha-D-ribose 1-diphosphate | cytosol | 2.7.6.1 | BN1241_RS00750 | -
RBK_D: D-Ribulokinase | ATP + D-ribulose => ADP + proton + D-ribulose 5-phosphate(2-) | cytosol | 2.7.1.47 | BN1241_RS04925 or BN1241_RS00015 or BN1241_RS04910 or BN1241_RS04730 | -
RBK_L1: L-ribulokinase (L-ribulose) | ATP + L-Ribulose => ADP + proton + L-Ribulose 5-phosphate | cytosol | 2.7.1.16 | BN1241_RS04925 or BN1241_RS04730 or BN1241_RS04910 or BN1241_RS00015 | -
XYLK: Xylulokinase | ATP + D-xylulose => ADP + proton + D-xylulose 5-phosphate(2-) | cytosol | 2.7.1.17 | BN1241_RS04900 or BN1241_RS00285 or BN1241_RS04865 or BN1241_RS10800 or BN1241_RS04890 or BN1241_RS04825 or BN1241_RS04840 or BN1241_RS04880 | -

Genes: BN1241_RS00345, BN1241_RS02160, BN1241_RS00275, BN1241_RS04735, BN1241_RS04845, BN1241_RS05530, BN1241_RS03640, BN1241_RS04800, BN1241_RS11475, BN1241_RS11790, BN1241_RS08370, BN1241_RS11620, BN1241_RS00750, BN1241_RS04925, BN1241_RS00015, BN1241_RS04910, BN1241_RS04730, BN1241_RS11385, BN1241_RS00570, BN1241_RS08230, BN1241_RS05115, BN1241_RS11785, BN1241_RS03655, BN1241_RS11780, BN1241_RS04760, BN1241_RS04765, BN1241_RS04900, BN1241_RS00285, BN1241_RS04865, BN1241_RS10800, BN1241_RS04890, BN1241_RS04825, BN1241_RS04840, BN1241_RS04880